Organism: Streptomyces thermolilacinus SPC6. Proteins placed by automatic annotation (unreviewed entries).

Sub-pathway: L-methionine from S-methyl-5-thio-alpha-D-ribose 1-phosphate
Step 1 of 6: S-methyl-5-thioribose-1-phosphate isomerase (EC 5.3.1.23). Genes: mtnA (J116_017595, A0A1D3DUL9)
  5-(methylsulfanyl)-alpha-D-ribose 1-phosphate = 5-(methylsulfanyl)-D-ribulose 1-phosphate [RHEA:19989]

Pathway: L-methionine biosynthesis via salvage pathway (amino-acid biosynthesis) in Streptomyces thermolilacinus SPC6.
